MapMan bin: Cell division > cytokinesis > phragmoplast disassembly
Species: Glycine max
Database: MapMan bin assignment (MapMan store resource 533)
Identifier: 13.4.4
Parent bin: Cell division > cytokinesis
Child terms with annotated genes: Cell division > cytokinesis > phragmoplast disassembly > NACK-PQR signalling pathway (24); Cell division > cytokinesis > phragmoplast disassembly > Katanin ATP-dependent microtubule severing complex (8)

Cell division > cytokinesis > phragmoplast disassembly > NACK-PQR signalling pathway (24):
LOC100801339 MAPKK2 MPK4A MPK4B LOC100786314 LOC100786284 LOC100792457 LOC100785306 LOC100786810 glyma.11g021800 LOC100789241 LOC100791845 LOC100815697 LOC100807537 LOC100795863 LOC100779001 MAPK2 LOC100789734 LOC100803024 LOC100802929 glyma.u021800 LOC100805830 LOC100801808 LOC100807109

Cell division > cytokinesis > phragmoplast disassembly > Katanin ATP-dependent microtubule severing complex (8):
LOC100776214, LOC100779263, LOC100784946, LOC100787634, LOC100788097, LOC100793611, LOC100803487, LOC100820625
